Selenocompound metabolism - Bifidobacterium bifidum S17
KEGG pathway bbi00450
Organism: Bifidobacterium bifidum S17 (Prokaryotes > Bacteria > Actinomycetota > Bifidobacterium)
The steps and any description are KEGG's general ones. This genome's genes are matched to them by orthology.
Class: Metabolism > Metabolism of other amino acids

[Reactions]
- L-Selenocysteine => L-Alanine + Hydrogen selenide. L-Selenocysteine + Reduced acceptor <=> Hydrogen selenide + L-Alanine + Acceptor (R03599, EC 4.4.1.16). Catalysed by cysteine desulfurase / selenocysteine lyase: iscS (BBIF_0846).
- L-Selenocysteine => L-Selenocystathionine. O-Phosphorylhomoserine + L-Selenocysteine <=> L-Selenocystathionine + Orthophosphate (R04944, EC 2.5.1.48). Catalysed by cystathionine gamma-synthase: metB (BBIF_1301), BBIF_1569.
- L-Selenocystathionine => Selenohomocysteine. L-Selenocystathionine + H2O <=> Selenohomocysteine + Ammonia + Pyruvate (R04941, EC 4.4.1.13). Catalysed by cysteine-S-conjugate beta-lyase: metC (BBIF_1324); cysteine-S-conjugate beta-lyase: BBIF_1175.
- Selenohomocysteine => L-Selenomethionine. Selenohomocysteine + 5-Methyltetrahydropteroyltri-L-glutamate <=> L-Selenomethionine + Tetrahydropteroyltri-L-glutamate (R09365, EC 2.1.1.14). Catalysed by 5-methyltetrahydropteroyltriglutamate--homocysteine methyltransferase: metE (BBIF_0889).
- L-Selenomethionine => Selenomethionyl-tRNA(Met). ATP + L-Selenomethionine + tRNA(Met) <=> AMP + Diphosphate + Selenomethionyl-tRNA(Met) (R04773, EC 6.1.1.10). Catalysed by methionyl-tRNA synthetase: metG (BBIF_1727).
- L-Selenocysteine => L-Selenocystathionine. O-Succinyl-L-homoserine + L-Selenocysteine <=> L-Selenocystathionine + Succinate (R04946, EC 2.5.1.48). Catalysed by cystathionine gamma-synthase: metB, BBIF_1569.
- Selenite => Hydrogen selenide. Hydrogen selenide + 3 NADP+ + 3 H2O <=> Selenite + 3 NADPH + 5 H+ (R03596, EC 1.8.1.9). Catalysed by thioredoxin reductase (NADPH): trxB1 (BBIF_0035), trxB2 (BBIF_1777).
- Methylselenic acid => Methaneselenol. 2 NADPH + 2 H+ + Methylselenic acid <=> 2 NADP+ + 2 H2O + Methaneselenol (R09372, EC 1.8.1.9). Catalysed by thioredoxin reductase (NADPH): trxB1, trxB2.
